Organism: Musa acuminata
Source: BananaCyc enzyme list, placed on PMN pathways by enzyme name (computationally predicted pathway/genome database)

Steps:
1. ATP + acetyl-CoA + hydrogen carbonate => ADP + phosphate + malonyl-CoA + H+ (EC 6.4.1.2)
   enzyme: acetyl-CoA carboxylase, encoded by MA10_G18980, MA06_G11960, MA01_G19460, MA03_G14660, MA02_G02310, MA03_G31550, MA07_G28110, MA08_G01010, MA04_G09570, MA04_G11680, MA08_G25460, MA08_G34100
2. malonyl-CoA + a soluble [acyl-carrier protein] => coenzyme A + a malonyl-[acp] (EC 2.3.1.39)
   enzyme: [acyl-carrier-protein] S-malonyltransferase, encoded by MA09_G04530
   follows step 8, 7, 3
3. an acetyl-[acp] + a malonyl-[acp] + H+ => a soluble [acyl-carrier protein] + an acetoacetyl-[acp] + CO2 (EC 2.3.1.41, 2.3.1.179)
   no enzyme is linked to this step in the database
4. an acetoacetyl-[acp] + NADPH + H+ => a (3R)-3-hydroxybutanoyl-[acp] + NADP+ (EC 1.1.1.100)
   no enzyme is linked to this step in the database
5. a (3R)-3-hydroxybutanoyl-[acp] => H2O + a (2E)-but-2-enoyl-[acp] (EC 4.2.1.59)
   no enzyme is linked to this step in the database
6. a (2E)-but-2-enoyl-[acp] + NADPH + H+ => a butanoyl-[acp] + NADP+ (EC 1.3.1.39, 1.3.1.10)
   no enzyme is linked to this step in the database
7. a butanoyl-[acp] + a malonyl-[acp] + H+ => a 3-oxohexanoyl-[acp] + CO2 + a soluble [acyl-carrier protein] (EC 2.3.1.179, 2.3.1.41)
   no enzyme is linked to this step in the database
   follows step 2
8. a 3-oxohexanoyl-[acp] + 2 NADPH + 3 H+ + a malonyl-[acp] => a 3-oxooctanoyl-[acp] + 2 NADP+ + H2O + CO2 + a soluble [acyl-carrier protein]
   no enzyme is linked to this step in the database
   follows step 2
9. a 3-oxooctanoyl-[acp] + 2 NADPH + 2 H+ => an octanoyl-[acp] + 2 NADP+ + H2O
   no enzyme is linked to this step in the database

Genes (13): MA10_G18980, MA06_G11960, MA01_G19460, MA03_G14660, MA02_G02310, MA03_G31550, MA07_G28110, MA08_G01010, MA04_G09570, MA04_G11680, MA08_G25460, MA08_G34100, MA09_G04530

Pathway name: octanoyl-[acyl-carrier protein] biosynthesis (mitochondria, yeast)

Identifier: PWY-7388
Synonyms: octanoyl-ACP biosynthesis (mitochondria, yeast)
Pathway class: Fatty Acid Biosynthesis
Evidence in the reference record: computational
